AGORA2 Erysipelothrix rhusiopathiae ATCC 19414: Nucleotide salvage pathway
Organism: Erysipelothrix rhusiopathiae ATCC 19414
4 reactions and 5 genes.

1. Adenine Phosphoribosyltransferase (ADPT), EC 2.4.2.7, 2.4.2.8
   Adenine + 5-Phospho-alpha-D-ribose 1-diphosphate -> AMP + Diphosphate  (cytosol)
   Genes: HMPREF0357_RS00615

2. Guanine Phosphoribosyltransferase (GUAPRT), EC 2.4.2.22, 2.4.2.7, 2.4.2.8
   Guanine + 5-Phospho-alpha-D-ribose 1-diphosphate -> GMP + Diphosphate  (cytosol)
   Genes: HMPREF0357_RS03880

3. Hypoxanthine Phosphoribosyltransferase (Hypoxanthine) (HXPRT), EC 2.4.2.8
   Hypoxanthine + 5-Phospho-alpha-D-ribose 1-diphosphate -> IMP + Diphosphate  (cytosol)
   Genes: HMPREF0357_RS03880

4. uracil phosphoribosyltransferase (UPPRT), EC 2.4.2.9
   5-Phospho-alpha-D-ribose 1-diphosphate + uracil -> Diphosphate + UMP  (cytosol)
   Genes: (HMPREF0357_RS00865 or HMPREF0357_RS03845 or HMPREF0357_RS03190) and (HMPREF0357_RS00865 or HMPREF0357_RS03190)